RNA biosynthesis > organelle machinery > RNA polymerase activities > plastid-encoded RNA polymerase (PEP) complex > essential co-factor components
Beta vulgaris subsp. vulgaris, MapMan bin assignment (MapMan store resource 534)

Identifier: 15.6.1.2.2
Parent bin: RNA biosynthesis > organelle machinery > RNA polymerase activities > plastid-encoded RNA polymerase (PEP) complex
Child terms with annotated genes: RNA biosynthesis > organelle machinery > RNA polymerase activities > plastid-encoded RNA polymerase (PEP) complex > essential co-factor components > component PAP1/TAC3 (1); RNA biosynthesis > organelle machinery > RNA polymerase activities > plastid-encoded RNA polymerase (PEP) complex > essential co-factor components > component PAP10/TrxZ (1); RNA biosynthesis > organelle machinery > RNA polymerase activities > plastid-encoded RNA polymerase (PEP) complex > essential co-factor components > component PAP11/MURE (1); RNA biosynthesis > organelle machinery > RNA polymerase activities > plastid-encoded RNA polymerase (PEP) complex > essential co-factor components > component PAP12/TAC7 (1); RNA biosynthesis > organelle machinery > RNA polymerase activities > plastid-encoded RNA polymerase (PEP) complex > essential co-factor components > component FLN2 (1); RNA biosynthesis > organelle machinery > RNA polymerase activities > plastid-encoded RNA polymerase (PEP) complex > essential co-factor components > component PAP2/TAC2 (1); RNA biosynthesis > organelle machinery > RNA polymerase activities > plastid-encoded RNA polymerase (PEP) complex > essential co-factor components > component PAP3/TAC10 (1); RNA biosynthesis > organelle machinery > RNA polymerase activities > plastid-encoded RNA polymerase (PEP) complex > essential co-factor components > component PAP5/TAC12 (1); RNA biosynthesis > organelle machinery > RNA polymerase activities > plastid-encoded RNA polymerase (PEP) complex > essential co-factor components > component PAP6/FLN1 (1); RNA biosynthesis > organelle machinery > RNA polymerase activities > plastid-encoded RNA polymerase (PEP) complex > essential co-factor components > lysine N-methyltransferase component PAP7/TAC14 (1); RNA biosynthesis > organelle machinery > RNA polymerase activities > plastid-encoded RNA polymerase (PEP) complex > essential co-factor components > component PAP8/TAC6 (1); RNA biosynthesis > organelle machinery > RNA polymerase activities > plastid-encoded RNA polymerase (PEP) complex > essential co-factor components > component PAP9/FSD2 (1)

RNA biosynthesis > organelle machinery > RNA polymerase activities > plastid-encoded RNA polymerase (PEP) complex > essential co-factor components > component PAP1/TAC3 (1):
bv4_077140_frye

RNA biosynthesis > organelle machinery > RNA polymerase activities > plastid-encoded RNA polymerase (PEP) complex > essential co-factor components > component PAP10/TrxZ (1):
- bv_015280_xzpp

RNA biosynthesis > organelle machinery > RNA polymerase activities > plastid-encoded RNA polymerase (PEP) complex > essential co-factor components > component PAP11/MURE (1):
bv6_137540_ixie

RNA biosynthesis > organelle machinery > RNA polymerase activities > plastid-encoded RNA polymerase (PEP) complex > essential co-factor components > component PAP12/TAC7 (1):
bv3_051630_hxwt

RNA biosynthesis > organelle machinery > RNA polymerase activities > plastid-encoded RNA polymerase (PEP) complex > essential co-factor components > component FLN2 (1):
bv6_136290_jzyk

RNA biosynthesis > organelle machinery > RNA polymerase activities > plastid-encoded RNA polymerase (PEP) complex > essential co-factor components > component PAP2/TAC2 (1):
bv5_115940_nacg

RNA biosynthesis > organelle machinery > RNA polymerase activities > plastid-encoded RNA polymerase (PEP) complex > essential co-factor components > component PAP3/TAC10 (1):
- bv5_110700_hewd

RNA biosynthesis > organelle machinery > RNA polymerase activities > plastid-encoded RNA polymerase (PEP) complex > essential co-factor components > component PAP5/TAC12 (1):
bv1_013610_atgu

RNA biosynthesis > organelle machinery > RNA polymerase activities > plastid-encoded RNA polymerase (PEP) complex > essential co-factor components > component PAP6/FLN1 (1):
bv8_182100_hsoh

RNA biosynthesis > organelle machinery > RNA polymerase activities > plastid-encoded RNA polymerase (PEP) complex > essential co-factor components > lysine N-methyltransferase component PAP7/TAC14 (1):
- bv3_061710_eiwy

RNA biosynthesis > organelle machinery > RNA polymerase activities > plastid-encoded RNA polymerase (PEP) complex > essential co-factor components > component PAP8/TAC6 (1):
bv1_010130_zthe

RNA biosynthesis > organelle machinery > RNA polymerase activities > plastid-encoded RNA polymerase (PEP) complex > essential co-factor components > component PAP9/FSD2 (1):
bv5_102420_sxsu
